Virion - Lassa virus and SFTS virus - Bos indicus (zebu cattle)
KEGG pathway biu03273
Organism: Bos indicus (zebu cattle) (Eukaryotes > Animals > Mammals > Artiodactyla)
Genes are placed on KEGG's reference pathway by orthology. The organism may not use every step.
Class: Genetic Information Processing > Information processing in viruses

## Genes
  DAG1 (109576023): dystroglycan isoform X1 [K06265]
  TFRC (109556162): transferrin receptor protein 1 isoform X1 [K06503]
  LAMP2 (109555141): lysosome-associated membrane glycoprotein 2 isoform X1 [K06528]
  LAMP1 (109567028): lysosome-associated membrane glycoprotein 1 [K06528]
  109561650: C-type lectin domain family 4 member L/M [K06563]
  NRP2 (109569849): neuropilin 2 [K06819]
  MYH9 (109559517): myosin-9 isoform X1 [K10352]
  MYH14 (109571787): myosin-14 [K10352]
  MYH10 (109573877): myosin-10 isoform X1 [K10352]
  MYH11 (109578288): LOW QUALITY PROTEIN: myosin-11 [K10352]
  PCDH11X (109555526): protocadherin-11 X-linked isoform X1 [K16498]
  PCDH7 (109560384): protocadherin-7 isoform X1 [K16498]
  PCDH1 (109562145): protocadherin-1 isoform X1 [K16498]
  PCDH9 (109566868): protocadherin-9 [K16498]
